Organism: Seonamhaeicola aphaedonensis. Proteins placed by automatic annotation (unreviewed entries).

Sub-pathway: acetyl-CoA from acetate
Step 1 of 2: acetate kinase (EC 2.7.2.1). Genes: ackA (DFQ02_101307, A0A3D9HLS6)
  acetate + ATP = acetyl phosphate + ADP [RHEA:11352]
Step 2 of 2: phosphate acetyltransferase (EC 2.3.1.8). Genes: DFQ02_101306 (A0A3D9HLB2)
  acetyl-CoA + phosphate = acetyl phosphate + CoA [RHEA:19521]

Pathway: acetyl-CoA biosynthesis (metabolic intermediate biosynthesis) in Seonamhaeicola aphaedonensis.
